Path2Models BMID000000140771: Biosynthesis of type II polyketide products
Organism: Acinetobacter sp. (strain ADP1)
1 reaction and 2 genes.
The model assigns no subsystems; reactions are grouped by the KEGG pathway of their KEGG reaction, so a group may be only a fragment of its pathway. Arrows are two-way because the pipeline did not curate directions.

reaction | equation | compartment | EC | gene rule | PMID
MNXR55427_i: FMNH2:NAD+ oxidoreductase | 2 H(+) + NADH(2-) + flavin mononucleotide ⇌ FMNH2 + NAD(+) | intracellular | 1.5.1.-, 1.5.1.29, 1.5.1.39, 1.5.1.41, 1.5.1.42 | msuE [ACIAD3470] or MetaCyc_GJVV_1476_MONOMER | -

Genes: msuE, MetaCyc_GJVV_1476_MONOMER